Chromatin organisation > nucleosome remodeling > ISWI chromatin remodeling complexes > ISWI-CDM complex > component DDP
Triticum turgidum, MapMan bin assignment (PLAZA 5.0)

Identifier: 12.4.2.2.1
Parent bin: Chromatin organisation > nucleosome remodeling > ISWI chromatin remodeling complexes > ISWI-CDM complex

Genes assigned to this bin (6):
TRITD2Av1G035740, TRITD2Bv1G045640, TRITD4Av1G145240, TRITD4Bv1G058310, TRITD5Av1G099650, TRITD5Bv1G081880
